Organism: Durio zibethinus
Source: MapMan bin assignment (PLAZA 5.0)

Genes assigned to this bin (3):
- Duzib160G0138
- Duzib160G0880
- Duzib192G0273

MapMan bin: Lipid metabolism > glycerolipid biosynthesis > phosphatidylcholine > acyl-CoA:lysophosphatidylcholine acyltransferase
Identifier: 5.2.5.6
Parent bin: Lipid metabolism > glycerolipid biosynthesis > phosphatidylcholine
